Organism: Musa acuminata
Source: MapMan bin assignment (PLAZA 5.0)

Genes assigned to this bin (2):
- Ma06_g07700
- Ma09_g29870

MapMan bin: Protein translocation > peroxisome > PEX19 insertion system > membrane anchor component PEX3
Identifier: 23.4.2.2
Parent bin: Protein translocation > peroxisome > PEX19 insertion system
